# GSVIVG01016887001 targets (part 4 of 4)

Organism: Vitis vinifera
Source: PlantRegMap
Method: promoter scan with the factor's binding motif, no further support

Genes with the motif in their promoter, continued:
GSVIVG01031738001, GSVIVG01001293001, GSVIVG01016365001, GSVIVG01016236001, GSVIVG01015057001, GSVIVG01031099001, GSVIVG01024815001, GSVIVG01025046001, GSVIVG01011122001, GSVIVG01028816001, GSVIVG01022787001, GSVIVG01020148001, GSVIVG01031515001, GSVIVG01023898001, GSVIVG01025257001, GSVIVG01000233001, GSVIVG01020691001, GSVIVG01015307001, GSVIVG01012263001, GSVIVG01021818001, GSVIVG01009500001, GSVIVG01002631001, GSVIVG01004098001, GSVIVG01023806001, GSVIVG01016524001,
GSVIVG01007817001, GSVIVG01019523001, GSVIVG01003969001, GSVIVG01029640001, GSVIVG01016731001, GSVIVG01007131001, GSVIVG01024980001, GSVIVG01035328001, GSVIVG01006471001, GSVIVG01010522001, GSVIVG01019144001, GSVIVG01001467001, GSVIVG01033297001, GSVIVG01009554001, GSVIVG01030655001, GSVIVG01031248001, GSVIVG01018927001, GSVIVG01009577001, GSVIVG01029938001, GSVIVG01031660001, GSVIVG01011185001, GSVIVG01026927001, GSVIVG01010340001, GSVIVG01011615001, GSVIVG01017585001,
GSVIVG01011555001, GSVIVG01017050001, GSVIVG01007775001, GSVIVG01001466001, GSVIVG01015585001, GSVIVG01026088001, GSVIVG01031340001, GSVIVG01032716001, GSVIVG01032516001, GSVIVG01036103001, GSVIVG01003918001, GSVIVG01009405001, GSVIVG01000047001, GSVIVG01024637001, GSVIVG01008224001, GSVIVG01010872001, GSVIVG01012152001, GSVIVG01037379001, GSVIVG01015624001, GSVIVG01001090001, GSVIVG01030005001, GSVIVG01005301001, GSVIVG01028623001, GSVIVG01016917001, GSVIVG01015743001,
GSVIVG01028685001, GSVIVG01006448001, GSVIVG01014683001, GSVIVG01027921001, GSVIVG01008343001, GSVIVG01000004001, GSVIVG01027696001, GSVIVG01011853001, GSVIVG01030782001, GSVIVG01031904001, GSVIVG01021589001, GSVIVG01034592001, GSVIVG01015015001, GSVIVG01023820001, GSVIVG01000791001, GSVIVG01011349001, GSVIVG01013576001, GSVIVG01037051001, GSVIVG01020854001, GSVIVG01017416001, GSVIVG01019941001, GSVIVG01016353001, GSVIVG01017178001, GSVIVG01009585001, GSVIVG01032456001,
GSVIVG01015368001, GSVIVG01027801001, GSVIVG01027767001, GSVIVG01017566001, GSVIVG01025606001, GSVIVG01012006001, GSVIVG01003256001, GSVIVG01007215001, GSVIVG01012005001, GSVIVG01028964001, GSVIVG01012449001, GSVIVG01028361001, GSVIVG01034556001, GSVIVG01026408001, GSVIVG01024060001, GSVIVG01019998001, GSVIVG01019539001, GSVIVG01022283001, GSVIVG01029276001, GSVIVG01006263001, GSVIVG01033795001, GSVIVG01027047001, GSVIVG01004631001, GSVIVG01023726001, GSVIVG01012105001,
GSVIVG01038231001, GSVIVG01024225001, GSVIVG01005967001, GSVIVG01001342001, GSVIVG01036812001, GSVIVG01016169001, GSVIVG01007961001, GSVIVG01017125001, GSVIVG01025848001, GSVIVG01018021001, GSVIVG01020922001, GSVIVG01014557001, GSVIVG01030185001, GSVIVG01029862001, GSVIVG01019781001, GSVIVG01035360001, GSVIVG01020748001, GSVIVG01027348001, GSVIVG01027563001, GSVIVG01009802001, GSVIVG01024010001, GSVIVG01037188001, GSVIVG01016240001, GSVIVG01014917001, GSVIVG01021260001,
GSVIVG01024855001, GSVIVG01019358001, GSVIVG01012089001, GSVIVG01000724001, GSVIVG01033245001, GSVIVG01031216001, GSVIVG01034135001, GSVIVG01015946001, GSVIVG01037473001, GSVIVG01035005001, GSVIVG01009810001, GSVIVG01011027001, GSVIVG01035727001, GSVIVG01001391001, GSVIVG01037034001, GSVIVG01020564001, GSVIVG01010961001, GSVIVG01022375001, GSVIVG01010187001, GSVIVG01037542001, GSVIVG01003757001, GSVIVG01038093001, GSVIVG01016813001, GSVIVG01031372001, GSVIVG01024914001,
GSVIVG01005957001, GSVIVG01009797001, GSVIVG01035674001, GSVIVG01018738001, GSVIVG01001603001, GSVIVG01009332001, GSVIVG01028555001, GSVIVG01007242001, GSVIVG01003274001, GSVIVG01029332001, GSVIVG01027063001, GSVIVG01036705001, GSVIVG01016331001, GSVIVG01013060001, GSVIVG01026900001, GSVIVG01013463001, GSVIVG01035959001, GSVIVG01030141001, GSVIVG01034160001, GSVIVG01007800001, GSVIVG01020008001, GSVIVG01030383001, GSVIVG01016093001, GSVIVG01016974001, GSVIVG01015203001,
GSVIVG01032178001, GSVIVG01017419001, GSVIVG01008778001, GSVIVG01020384001, GSVIVG01000309001, GSVIVG01025843001, GSVIVG01008089001, GSVIVG01010898001, GSVIVG01017369001, GSVIVG01029824001, GSVIVG01032618001, GSVIVG01004859001, GSVIVG01025479001, GSVIVG01019413001, GSVIVG01012141001, GSVIVG01013822001, GSVIVG01036941001, GSVIVG01029188001, GSVIVG01007722001, GSVIVG01018773001, GSVIVG01008225001, GSVIVG01022390001, GSVIVG01008159001, GSVIVG01022051001, GSVIVG01034888001,
GSVIVG01020713001, GSVIVG01029230001, GSVIVG01020636001, GSVIVG01021190001, GSVIVG01020895001, GSVIVG01012776001, GSVIVG01015175001, GSVIVG01019076001, GSVIVG01026835001, GSVIVG01026445001, GSVIVG01030205001, GSVIVG01037929001, GSVIVG01024852001, GSVIVG01036482001, GSVIVG01003381001, GSVIVG01001889001, GSVIVG01016814001, GSVIVG01006430001, GSVIVG01020503001, GSVIVG01003162001, GSVIVG01019132001, GSVIVG01018180001, GSVIVG01007144001, GSVIVG01037485001, GSVIVG01025419001,
GSVIVG01017873001, GSVIVG01008959001, GSVIVG01019459001, GSVIVG01028540001, GSVIVG01036451001, GSVIVG01007679001, GSVIVG01038503001, GSVIVG01021282001, GSVIVG01035122001, GSVIVG01000573001, GSVIVG01000835001, GSVIVG01025525001, GSVIVG01007403001, GSVIVG01024905001, GSVIVG01021237001, GSVIVG01009250001, GSVIVG01027942001, GSVIVG01006096001, GSVIVG01016587001, GSVIVG01002076001, GSVIVG01014916001, GSVIVG01018488001, GSVIVG01030864001, GSVIVG01022296001, GSVIVG01002236001,
GSVIVG01022193001, GSVIVG01033953001, GSVIVG01009450001, GSVIVG01028790001, GSVIVG01003206001, GSVIVG01007758001, GSVIVG01014821001, GSVIVG01031077001, GSVIVG01030951001, GSVIVG01024586001, GSVIVG01016900001, GSVIVG01023099001, GSVIVG01001839001, GSVIVG01009346001, GSVIVG01037766001, GSVIVG01030939001, GSVIVG01033233001, GSVIVG01008317001, GSVIVG01015012001, GSVIVG01028099001, GSVIVG01007836001, GSVIVG01031568001, GSVIVG01025175001, GSVIVG01015652001, GSVIVG01016234001,
GSVIVG01015188001, GSVIVG01014431001, GSVIVG01001468001, GSVIVG01010104001, GSVIVG01001875001, GSVIVG01026799001, GSVIVG01023450001, GSVIVG01004599001, GSVIVG01031353001, GSVIVG01008058001, GSVIVG01016775001, GSVIVG01008782001, GSVIVG01015564001, GSVIVG01031792001, GSVIVG01034001001, GSVIVG01035091001, GSVIVG01020478001, GSVIVG01008524001, GSVIVG01012031001, GSVIVG01005834001, GSVIVG01026020001, GSVIVG01036131001, GSVIVG01009347001, GSVIVG01001235001, GSVIVG01019284001,
GSVIVG01029243001, GSVIVG01006077001, GSVIVG01022268001, GSVIVG01016862001, GSVIVG01017521001, GSVIVG01020626001, GSVIVG01003504001, GSVIVG01032907001, GSVIVG01025844001, GSVIVG01019766001, GSVIVG01006679001, GSVIVG01024840001, GSVIVG01027410001, GSVIVG01011330001, GSVIVG01035357001, GSVIVG01023280001, GSVIVG01015475001, GSVIVG01006127001, GSVIVG01025214001, GSVIVG01016436001, GSVIVG01011785001, GSVIVG01007535001, GSVIVG01001357001, GSVIVG01022562001, GSVIVG01038735001,
GSVIVG01024530001, GSVIVG01030133001, GSVIVG01033528001, GSVIVG01002332001, GSVIVG01003273001, GSVIVG01031354001, GSVIVG01018757001, GSVIVG01023920001, GSVIVG01035923001, GSVIVG01029368001, GSVIVG01008206001, GSVIVG01009276001, GSVIVG01029526001, GSVIVG01034035001, GSVIVG01030943001, GSVIVG01010728001, GSVIVG01004069001, GSVIVG01027120001, GSVIVG01013901001, GSVIVG01007677001, GSVIVG01009227001, GSVIVG01029388001, GSVIVG01014675001, GSVIVG01033527001, GSVIVG01001303001,
GSVIVG01022129001, GSVIVG01015808001, GSVIVG01005124001, GSVIVG01025471001, GSVIVG01029273001, GSVIVG01025339001, GSVIVG01003208001, GSVIVG01006600001, GSVIVG01037689001, GSVIVG01000834001, GSVIVG01025244001, GSVIVG01013557001, GSVIVG01030804001, GSVIVG01036932001, GSVIVG01013360001, GSVIVG01021947001, GSVIVG01022548001, GSVIVG01031640001, GSVIVG01009894001, GSVIVG01010328001, GSVIVG01009121001, GSVIVG01019655001, GSVIVG01027881001, GSVIVG01016378001, GSVIVG01010075001,
GSVIVG01015162001, GSVIVG01024662001, GSVIVG01017890001, GSVIVG01008316001, GSVIVG01007583001, GSVIVG01015611001, GSVIVG01035045001, GSVIVG01010365001, GSVIVG01032065001, GSVIVG01011692001, GSVIVG01019387001, GSVIVG01030191001, GSVIVG01014833001, GSVIVG01031905001, GSVIVG01000831001, GSVIVG01002654001, GSVIVG01029733001, GSVIVG01001366001, GSVIVG01018789001, GSVIVG01012631001, GSVIVG01014666001, GSVIVG01002237001, GSVIVG01034937001, GSVIVG01011424001, GSVIVG01036248001,
GSVIVG01025623001, GSVIVG01021112001, GSVIVG01016323001, GSVIVG01034119001, GSVIVG01000232001, GSVIVG01036713001, GSVIVG01025519001, GSVIVG01015019001, GSVIVG01033827001, GSVIVG01011268001, GSVIVG01004021001, GSVIVG01031626001, GSVIVG01001080001, GSVIVG01019863001, GSVIVG01023193001, GSVIVG01038705001, GSVIVG01021685001, GSVIVG01038371001, GSVIVG01018799001, GSVIVG01029383001, GSVIVG01006632001, GSVIVG01005341001, GSVIVG01002253001, GSVIVG01004936001, GSVIVG01025862001,
GSVIVG01015552001, GSVIVG01028975001, GSVIVG01008948001, GSVIVG01007860001, GSVIVG01020118001, GSVIVG01029989001, GSVIVG01017351001, GSVIVG01025686001, GSVIVG01015968001, GSVIVG01014930001, GSVIVG01006269001, GSVIVG01031205001, GSVIVG01001660001, GSVIVG01022356001, GSVIVG01037619001, GSVIVG01038080001, GSVIVG01018502001, GSVIVG01037530001, GSVIVG01020075001, GSVIVG01014276001, GSVIVG01027618001, GSVIVG01022222001, GSVIVG01016352001, GSVIVG01035869001, GSVIVG01024726001,
GSVIVG01015077001, GSVIVG01020578001, GSVIVG01018088001, GSVIVG01016314001, GSVIVG01022616001, GSVIVG01022912001, GSVIVG01037180001, GSVIVG01025228001, GSVIVG01021014001, GSVIVG01021218001, GSVIVG01031260001, GSVIVG01036712001, GSVIVG01013397001, GSVIVG01026758001, GSVIVG01007548001, GSVIVG01036183001, GSVIVG01028629001, GSVIVG01027862001, GSVIVG01001082001, GSVIVG01032455001, GSVIVG01013627001, GSVIVG01026058001, GSVIVG01030871001, GSVIVG01020314001, GSVIVG01018828001,
GSVIVG01013000001, GSVIVG01014426001, GSVIVG01017105001, GSVIVG01033798001, GSVIVG01028700001, GSVIVG01017576001, GSVIVG01019712001, GSVIVG01016661001, GSVIVG01007571001, GSVIVG01011395001, GSVIVG01010486001, GSVIVG01035630001, GSVIVG01015108001, GSVIVG01029918001, GSVIVG01012808001, GSVIVG01007790001, GSVIVG01017840001, GSVIVG01001351001, GSVIVG01027319001, GSVIVG01003677001, GSVIVG01031505001, GSVIVG01016284001, GSVIVG01020837001, GSVIVG01017713001, GSVIVG01026798001,
GSVIVG01029431001, GSVIVG01014550001, GSVIVG01037327001, GSVIVG01017293001, GSVIVG01035992001, GSVIVG01016111001, GSVIVG01010076001, GSVIVG01014829001, GSVIVG01015797001, GSVIVG01014548001, GSVIVG01015782001, GSVIVG01008436001, GSVIVG01037380001, GSVIVG01005730001, GSVIVG01016213001, GSVIVG01021545001, GSVIVG01037511001, GSVIVG01027502001, GSVIVG01036252001, GSVIVG01034020001, GSVIVG01027500001, GSVIVG01012447001, GSVIVG01038069001, GSVIVG01019009001, GSVIVG01007686001,
GSVIVG01019182001, GSVIVG01015983001, GSVIVG01011051001, GSVIVG01011682001, GSVIVG01025110001, GSVIVG01033035001, GSVIVG01037753001, GSVIVG01036822001, GSVIVG01037819001, GSVIVG01016903001, GSVIVG01012700001, GSVIVG01035019001, GSVIVG01011486001, GSVIVG01011168001, GSVIVG01001621001, GSVIVG01021080001, GSVIVG01031401001, GSVIVG01001194001, GSVIVG01024073001, GSVIVG01010268001, GSVIVG01022303001, GSVIVG01009106001, GSVIVG01017786001, GSVIVG01023584001, GSVIVG01017828001,
GSVIVG01035582001, GSVIVG01013663001, GSVIVG01015704001, GSVIVG01035108001, GSVIVG01020093001, GSVIVG01013644001, GSVIVG01010853001, GSVIVG01026525001, GSVIVG01030624001, GSVIVG01035386001, GSVIVG01032879001, GSVIVG01037900001, GSVIVG01019706001, GSVIVG01001437001, GSVIVG01028514001, GSVIVG01012686001, GSVIVG01036895001, GSVIVG01011354001, GSVIVG01020128001, GSVIVG01031119001, GSVIVG01036748001, GSVIVG01036393001, GSVIVG01009630001, GSVIVG01023620001, GSVIVG01008155001,
GSVIVG01035568001, GSVIVG01020394001, GSVIVG01021897001, GSVIVG01036442001, GSVIVG01036787001, GSVIVG01013777001, GSVIVG01026383001, GSVIVG01009822001, GSVIVG01018666001, GSVIVG01001959001, GSVIVG01013145001, GSVIVG01008104001, GSVIVG01011066001, GSVIVG01014762001, GSVIVG01031240001, GSVIVG01024409001, GSVIVG01009934001, GSVIVG01003360001, GSVIVG01025128001, GSVIVG01025372001, GSVIVG01001055001, GSVIVG01001179001, GSVIVG01026122001, GSVIVG01026322001, GSVIVG01016798001,
GSVIVG01015291001, GSVIVG01027458001, GSVIVG01037528001, GSVIVG01004979001, GSVIVG01027506001, GSVIVG01009807001, GSVIVG01001863001, GSVIVG01036761001, GSVIVG01025631001, GSVIVG01028987001, GSVIVG01000284001, GSVIVG01019556001, GSVIVG01026984001, GSVIVG01018031001, GSVIVG01028147001, GSVIVG01012809001, GSVIVG01006501001, GSVIVG01021468001, GSVIVG01032993001, GSVIVG01030041001, GSVIVG01022182001, GSVIVG01007768001, GSVIVG01031737001, GSVIVG01019388001, GSVIVG01011213001,
GSVIVG01016971001, GSVIVG01016982001, GSVIVG01015603001, GSVIVG01027088001, GSVIVG01029389001, GSVIVG01034490001, GSVIVG01022370001, GSVIVG01036731001, GSVIVG01018818001, GSVIVG01016280001, GSVIVG01004595001, GSVIVG01000832001, GSVIVG01017509001, GSVIVG01032799001, GSVIVG01004879001, GSVIVG01016498001, GSVIVG01032792001, GSVIVG01031581001, GSVIVG01010845001, GSVIVG01027083001, GSVIVG01008530001, GSVIVG01035737001, GSVIVG01000729001, GSVIVG01034590001, GSVIVG01035600001,
GSVIVG01032702001, GSVIVG01037137001, GSVIVG01034581001, GSVIVG01038429001, GSVIVG01027930001, GSVIVG01024084001, GSVIVG01012768001, GSVIVG01019020001, GSVIVG01007617001, GSVIVG01003113001, GSVIVG01013398001, GSVIVG01032688001, GSVIVG01036651001, GSVIVG01014968001, GSVIVG01033562001, GSVIVG01022243001, GSVIVG01013217001, GSVIVG01022891001, GSVIVG01003476001, GSVIVG01015264001, GSVIVG01003235001, GSVIVG01019974001, GSVIVG01033500001, GSVIVG01008486001, GSVIVG01004919001,
GSVIVG01028637001, GSVIVG01022768001, GSVIVG01035548001, GSVIVG01024962001, GSVIVG01008876001, GSVIVG01029172001, GSVIVG01028917001, GSVIVG01019113001, GSVIVG01023833001, GSVIVG01019908001, GSVIVG01009128001, GSVIVG01033243001, GSVIVG01031159001, GSVIVG01033257001, GSVIVG01033088001, GSVIVG01026201001, GSVIVG01018976001, GSVIVG01022489001, GSVIVG01022032001, GSVIVG01012513001, GSVIVG01018120001, GSVIVG01009322001, GSVIVG01024345001, GSVIVG01034990001, GSVIVG01007335001,
GSVIVG01012104001, GSVIVG01010904001, GSVIVG01029544001, GSVIVG01029905001, GSVIVG01022254001, GSVIVG01035484001, GSVIVG01002058001, GSVIVG01000413001, GSVIVG01026132001, GSVIVG01015825001, GSVIVG01010478001, GSVIVG01017848001, GSVIVG01000008001, GSVIVG01015191001, GSVIVG01010966001, GSVIVG01038378001, GSVIVG01030233001, GSVIVG01016268001, GSVIVG01000576001, GSVIVG01024534001, GSVIVG01033524001, GSVIVG01006376001, GSVIVG01010968001, GSVIVG01027052001, GSVIVG01032735001,
GSVIVG01027482001, GSVIVG01026533001, GSVIVG01004002001, GSVIVG01014448001, GSVIVG01023677001, GSVIVG01024043001, GSVIVG01018783001, GSVIVG01009896001, GSVIVG01018011001, GSVIVG01010345001, GSVIVG01001716001, GSVIVG01018328001, GSVIVG01000257001, GSVIVG01004017001, GSVIVG01031150001, GSVIVG01016800001, GSVIVG01019305001, GSVIVG01023163001, GSVIVG01011724001, GSVIVG01018481001, GSVIVG01014228001, GSVIVG01011062001, GSVIVG01025367001, GSVIVG01000142001, GSVIVG01028793001,
GSVIVG01035013001, GSVIVG01032639001, GSVIVG01020840001, GSVIVG01011046001, GSVIVG01021498001, GSVIVG01033163001, GSVIVG01029120001, GSVIVG01034659001, GSVIVG01032384001, GSVIVG01010937001, GSVIVG01009592001, GSVIVG01027527001, GSVIVG01024101001, GSVIVG01033571001, GSVIVG01034496001, GSVIVG01014210001, GSVIVG01035471001, GSVIVG01015604001, GSVIVG01019394001, GSVIVG01029317001, GSVIVG01029736001, GSVIVG01010889001, GSVIVG01022627001, GSVIVG01003217001, GSVIVG01018625001,
GSVIVG01000399001, GSVIVG01008284001, GSVIVG01009737001, GSVIVG01016422001, GSVIVG01016636001, GSVIVG01009489001, GSVIVG01007444001, GSVIVG01023036001, GSVIVG01003212001, GSVIVG01031400001, GSVIVG01019997001, GSVIVG01001809001, GSVIVG01019513001, GSVIVG01027912001, GSVIVG01019747001, GSVIVG01037385001, GSVIVG01031145001, GSVIVG01033027001, GSVIVG01002888001, GSVIVG01016844001, GSVIVG01018617001, GSVIVG01020856001, GSVIVG01028706001, GSVIVG01005596001, GSVIVG01030628001,
GSVIVG01014786001, GSVIVG01001332001, GSVIVG01008095001, GSVIVG01028578001, GSVIVG01013278001, GSVIVG01020730001, GSVIVG01035603001, GSVIVG01000725001, GSVIVG01033324001, GSVIVG01024690001, GSVIVG01033268001, GSVIVG01010327001, GSVIVG01029441001, GSVIVG01003800001, GSVIVG01013801001, GSVIVG01034629001, GSVIVG01028045001, GSVIVG01005971001, GSVIVG01036054001, GSVIVG01008413001, GSVIVG01001953001, GSVIVG01004727001, GSVIVG01027444001, GSVIVG01003326001, GSVIVG01005813001,
GSVIVG01031092001, GSVIVG01038708001, GSVIVG01024378001, GSVIVG01015987001, GSVIVG01032662001, GSVIVG01001136001, GSVIVG01000482001, GSVIVG01022120001, GSVIVG01008087001, GSVIVG01032006001, GSVIVG01001792001, GSVIVG01024678001, GSVIVG01032734001, GSVIVG01000371001, GSVIVG01018883001, GSVIVG01032719001, GSVIVG01008034001, GSVIVG01020651001, GSVIVG01021261001, GSVIVG01028100001, GSVIVG01023270001, GSVIVG01009189001, GSVIVG01003104001, GSVIVG01007853001, GSVIVG01011225001,
GSVIVG01029949001, GSVIVG01035188001, GSVIVG01009601001, GSVIVG01013803001, GSVIVG01018868001, GSVIVG01028070001, GSVIVG01017961001, GSVIVG01026800001, GSVIVG01011506001, GSVIVG01015113001, GSVIVG01027000001, GSVIVG01014585001, GSVIVG01011964001, GSVIVG01032741001, GSVIVG01011369001, GSVIVG01021274001, GSVIVG01010868001, GSVIVG01036084001, GSVIVG01026691001, GSVIVG01026381001, GSVIVG01029202001, GSVIVG01036405001, GSVIVG01021057001, GSVIVG01013577001, GSVIVG01033466001,
GSVIVG01000812001, GSVIVG01032830001, GSVIVG01008697001, GSVIVG01012827001, GSVIVG01031220001, GSVIVG01011120001, GSVIVG01007885001, GSVIVG01010368001, GSVIVG01008761001, GSVIVG01038643001, GSVIVG01019527001, GSVIVG01008154001, GSVIVG01014685001, GSVIVG01009154001, GSVIVG01022483001, GSVIVG01014846001, GSVIVG01007388001, GSVIVG01004010001, GSVIVG01012495001, GSVIVG01021283001, GSVIVG01017959001, GSVIVG01029274001, GSVIVG01003179001, GSVIVG01017097001, GSVIVG01036116001,
GSVIVG01027486001, GSVIVG01026980001, GSVIVG01022652001, GSVIVG01032951001, GSVIVG01003546001, GSVIVG01008751001, GSVIVG01007430001, GSVIVG01034183001, GSVIVG01020776001, GSVIVG01029340001, GSVIVG01022508001, GSVIVG01034473001, GSVIVG01032604001, GSVIVG01007789001, GSVIVG01021281001, GSVIVG01022289001, GSVIVG01009836001, GSVIVG01001079001, GSVIVG01019880001, GSVIVG01027823001, GSVIVG01031394001, GSVIVG01006723001, GSVIVG01033225001, GSVIVG01037056001, GSVIVG01026372001,
GSVIVG01016765001, GSVIVG01026650001, GSVIVG01030901001, GSVIVG01012532001, GSVIVG01025439001, GSVIVG01019702001, GSVIVG01030694001, GSVIVG01017903001, GSVIVG01036653001, GSVIVG01036437001, GSVIVG01011049001, GSVIVG01024191001, GSVIVG01017078001, GSVIVG01003784001, GSVIVG01014319001, GSVIVG01005275001, GSVIVG01016107001, GSVIVG01023309001, GSVIVG01020254001, GSVIVG01033711001, GSVIVG01003538001, GSVIVG01031902001, GSVIVG01027437001, GSVIVG01025415001, GSVIVG01030151001,
GSVIVG01002108001, GSVIVG01038198001, GSVIVG01002381001, GSVIVG01025740001, GSVIVG01035031001, GSVIVG01024109001, GSVIVG01015979001, GSVIVG01016193001, GSVIVG01010911001, GSVIVG01036315001, GSVIVG01024841001, GSVIVG01006302001, GSVIVG01011659001, GSVIVG01009315001, GSVIVG01028221001, GSVIVG01035903001, GSVIVG01022400001, GSVIVG01023292001, GSVIVG01025252001, GSVIVG01013699001, GSVIVG01014254001, GSVIVG01001502001, GSVIVG01035914001, GSVIVG01018317001, GSVIVG01024874001,
GSVIVG01038077001, GSVIVG01015533001, GSVIVG01013532001, GSVIVG01011162001, GSVIVG01035303001, GSVIVG01005966001, GSVIVG01033214001, GSVIVG01004095001, GSVIVG01018733001, GSVIVG01000655001, GSVIVG01019324001, GSVIVG01035855001, GSVIVG01006713001, GSVIVG01019063001, GSVIVG01022568001, GSVIVG01038718001, GSVIVG01038230001, GSVIVG01019722001, GSVIVG01018571001, GSVIVG01021120001, GSVIVG01011028001, GSVIVG01031139001, GSVIVG01007694001, GSVIVG01029101001, GSVIVG01027347001,
GSVIVG01022308001, GSVIVG01025080001, GSVIVG01003343001, GSVIVG01033933001, GSVIVG01029169001, GSVIVG01003098001, GSVIVG01003874001, GSVIVG01027402001, GSVIVG01003705001, GSVIVG01003335001, GSVIVG01018554001, GSVIVG01003871001, GSVIVG01014349001, GSVIVG01009032001, GSVIVG01026989001, GSVIVG01013161001, GSVIVG01027946001, GSVIVG01023703001, GSVIVG01003346001, GSVIVG01006347001, GSVIVG01020587001, GSVIVG01027166001, GSVIVG01018616001, GSVIVG01009183001, GSVIVG01014750001,
GSVIVG01034163001, GSVIVG01020857001, GSVIVG01031758001, GSVIVG01026373001, GSVIVG01020143001, GSVIVG01026278001, GSVIVG01007867001, GSVIVG01016019001, GSVIVG01035728001, GSVIVG01030588001, GSVIVG01019881001, GSVIVG01032342001, GSVIVG01025873001, GSVIVG01008921001, GSVIVG01031210001, GSVIVG01016207001, GSVIVG01032078001, GSVIVG01025212001, GSVIVG01000050001, GSVIVG01017995001, GSVIVG01033051001, GSVIVG01025562001, GSVIVG01025856001, GSVIVG01009942001, GSVIVG01004931001,
GSVIVG01035441001, GSVIVG01037655001, GSVIVG01027515001, GSVIVG01021476001, GSVIVG01002604001, GSVIVG01034579001, GSVIVG01036101001, GSVIVG01001261001, GSVIVG01020835001, GSVIVG01025936001, GSVIVG01012604001, GSVIVG01002021001, GSVIVG01014117001, GSVIVG01028729001, GSVIVG01007927001, GSVIVG01027446001, GSVIVG01000226001, GSVIVG01028721001, GSVIVG01037903001, GSVIVG01030366001, GSVIVG01000804001, GSVIVG01022665001, GSVIVG01029054001, GSVIVG01016972001, GSVIVG01023138001,
GSVIVG01016373001, GSVIVG01025902001, GSVIVG01018975001, GSVIVG01017870001, GSVIVG01015260001, GSVIVG01015042001, GSVIVG01025463001, GSVIVG01031848001, GSVIVG01012666001, GSVIVG01011002001, GSVIVG01037509001, GSVIVG01015598001, GSVIVG01037533001, GSVIVG01036815001, GSVIVG01034628001, GSVIVG01009047001, GSVIVG01015200001, GSVIVG01008922001, GSVIVG01016489001, GSVIVG01033983001, GSVIVG01037437001, GSVIVG01035962001, GSVIVG01016997001, GSVIVG01011592001, GSVIVG01016298001,
GSVIVG01032461001, GSVIVG01020747001, GSVIVG01020065001, GSVIVG01020534001, GSVIVG01024420001, GSVIVG01029261001, GSVIVG01000959001, GSVIVG01031446001, GSVIVG01024347001, GSVIVG01014187001, GSVIVG01016703001, GSVIVG01024716001, GSVIVG01009391001, GSVIVG01021756001, GSVIVG01037391001, GSVIVG01016818001, GSVIVG01014291001, GSVIVG01003083001, GSVIVG01029730001, GSVIVG01020154001, GSVIVG01021835001, GSVIVG01034151001, GSVIVG01016151001, GSVIVG01018772001, GSVIVG01015778001,
GSVIVG01014378001, GSVIVG01009566001, GSVIVG01031523001, GSVIVG01004867001, GSVIVG01030613001, GSVIVG01008752001, GSVIVG01027922001, GSVIVG01020263001, GSVIVG01018163001, GSVIVG01037897001, GSVIVG01025712001, GSVIVG01003132001, GSVIVG01033577001, GSVIVG01027069001, GSVIVG01026664001, GSVIVG01003941001, GSVIVG01008991001, GSVIVG01031921001, GSVIVG01005751001, GSVIVG01004463001, GSVIVG01038632001, GSVIVG01032270001, GSVIVG01020165001, GSVIVG01009319001, GSVIVG01010903001,
GSVIVG01007992001, GSVIVG01019510001, GSVIVG01022136001, GSVIVG01032057001, GSVIVG01016260001, GSVIVG01031538001, GSVIVG01000016001, GSVIVG01026830001, GSVIVG01029435001, GSVIVG01005235001, GSVIVG01009288001, GSVIVG01015305001, GSVIVG01037872001, GSVIVG01032492001, GSVIVG01014876001, GSVIVG01017252001, GSVIVG01027615001, GSVIVG01032549001, GSVIVG01007956001, GSVIVG01024278001, GSVIVG01020410001, GSVIVG01033749001, GSVIVG01000312001, GSVIVG01008617001, GSVIVG01009865001,
GSVIVG01017366001, GSVIVG01016029001, GSVIVG01010892001, GSVIVG01004912001, GSVIVG01031405001, GSVIVG01024885001, GSVIVG01026003001, GSVIVG01001791001, GSVIVG01020565001, GSVIVG01009188001, GSVIVG01026156001, GSVIVG01036671001, GSVIVG01034916001, GSVIVG01022134001, GSVIVG01010809001, GSVIVG01037975001, GSVIVG01017401001, GSVIVG01012117001, GSVIVG01017283001, GSVIVG01004734001, GSVIVG01036758001, GSVIVG01032274001, GSVIVG01024833001, GSVIVG01036481001, GSVIVG01000334001,
GSVIVG01033479001, GSVIVG01012196001, GSVIVG01037337001, GSVIVG01034393001, GSVIVG01024693001, GSVIVG01016657001, GSVIVG01011423001, GSVIVG01020740001, GSVIVG01037749001, GSVIVG01038688001, GSVIVG01012274001, GSVIVG01029517001, GSVIVG01008796001, GSVIVG01008932001, GSVIVG01024771001, GSVIVG01001612001, GSVIVG01023157001, GSVIVG01035003001, GSVIVG01014383001, GSVIVG01038186001, GSVIVG01031987001, GSVIVG01003345001, GSVIVG01027670001, GSVIVG01031968001, GSVIVG01012453001,
GSVIVG01033986001, GSVIVG01023382001, GSVIVG01025830001, GSVIVG01011601001, GSVIVG01011158001, GSVIVG01009636001, GSVIVG01005197001, GSVIVG01029901001, GSVIVG01009713001, GSVIVG01012235001, GSVIVG01030058001, GSVIVG01035125001, GSVIVG01035604001, GSVIVG01032507001, GSVIVG01021854001, GSVIVG01030264001, GSVIVG01004877001, GSVIVG01011624001, GSVIVG01007794001, GSVIVG01021193001, GSVIVG01001056001, GSVIVG01023525001, GSVIVG01035853001, GSVIVG01021391001, GSVIVG01012474001,
GSVIVG01008055001, GSVIVG01002634001, GSVIVG01002482001, GSVIVG01021859001, GSVIVG01027487001, GSVIVG01026889001, GSVIVG01031802001, GSVIVG01029848001, GSVIVG01038192001, GSVIVG01035972001, GSVIVG01028354001, GSVIVG01000802001, GSVIVG01014028001, GSVIVG01002389001, GSVIVG01006264001, GSVIVG01027327001, GSVIVG01013783001, GSVIVG01036958001, GSVIVG01033909001, GSVIVG01033630001, GSVIVG01007214001, GSVIVG01025234001, GSVIVG01013792001, GSVIVG01014321001, GSVIVG01019619001,
GSVIVG01032670001, GSVIVG01012730001, GSVIVG01019151001, GSVIVG01024241001, GSVIVG01016535001, GSVIVG01018347001, GSVIVG01027865001, GSVIVG01014083001, GSVIVG01020060001, GSVIVG01019624001, GSVIVG01034756001, GSVIVG01008661001, GSVIVG01008827001, GSVIVG01012253001, GSVIVG01000829001, GSVIVG01023539001, GSVIVG01023032001, GSVIVG01009482001, GSVIVG01010990001, GSVIVG01036944001, GSVIVG01031218001, GSVIVG01017904001, GSVIVG01012680001, GSVIVG01035416001, GSVIVG01037466001,
GSVIVG01035504001, GSVIVG01012170001, GSVIVG01019663001, GSVIVG01031749001, GSVIVG01016437001, GSVIVG01034313001, GSVIVG01033498001, GSVIVG01009671001, GSVIVG01001774001, GSVIVG01003159001, GSVIVG01035296001, GSVIVG01024832001, GSVIVG01010025001, GSVIVG01030398001, GSVIVG01017889001, GSVIVG01027459001
